Pathway: Retinol metabolism - Tupaia chinensis (Chinese tree shrew)
KEGG pathway tup00830
Organism: Tupaia chinensis (Chinese tree shrew) (Eukaryotes > Animals > Mammals > Scandentia)
Derived from the reference map by orthology, which does not show that the pathway is active here.
Class: Metabolism > Metabolism of cofactors and vitamins

[Reactions]
- beta-Carotene => Retinal. beta-Carotene + Oxygen <=> 2 Retinal (R00032, EC 1.13.11.63). Catalysed by beta-carotene 15,15'-dioxygenase: BCO1 (102484616).
- Retinal => Retinoate. Retinal + NAD+ + H2O <=> Retinoate + NADH + H+ (R02123, EC 1.2.1.36). Catalysed by retinal dehydrogenase: ALDH1A2 (102471053), ALDH1A1 (102479319), ALDH1A3 (102491549).
- Retinoate => all-trans-Retinoyl-beta-glucuronide. Retinoate + UDP-glucuronate <=> all-trans-Retinoyl-beta-glucuronide + UDP (R02902, EC 2.4.1.17). Catalysed by glucuronosyltransferase: 102470957, 102473539, 102474797, UGT1A8 (102475126), 102475216, 102476237, UGT1A1 (102477060), 102488293, 102496804, 102497785, 102498185, 102499014, 102500546, 102500959, 102501370, UGT2B17 (102501792), UGT2A1 (102502487), 106734159.
- Retinoate => all-trans-18-Hydroxyretinoic acid. Retinoate + [Reduced NADPH---hemoprotein reductase] + Oxygen <=> all-trans-18-Hydroxyretinoic acid + [Oxidized NADPH---hemoprotein reductase] + H2O (R08390, EC 1.14.14.1, 1.14.14.-). Catalysed by cytochrome P450 family 1 subfamily A1: CYP1A1 (102484009); cytochrome P450 family 2 subfamily A: 102485364; cytochrome P450 family 2 subfamily B: 102479421, 102494535; cytochrome P450 family 2 subfamily C: 102467726, 102501371, 102503066; cytochrome P450 family 3 subfamily A: 102494214; long-chain fatty acid omega-monooxygenase: 102473669, 102474347, 102476589, 102477006, 102497099; cytochrome P450 family 26 subfamily A: CYP26A1 (102494189); cytochrome P450 family 26 subfamily B: CYP26B1 (102488396); cytochrome P450 family 26 subfamily C: CYP26C1 (102493504).
- Retinoate => all-trans-5,6-Epoxyretinoic acid. Retinoate + NADPH + H+ + Oxygen <=> all-trans-5,6-Epoxyretinoic acid + NADP+ + H2O (R08391, EC 1.14.14.1). Catalysed by cytochrome P450 family 2 subfamily A: 102485364; cytochrome P450 family 2 subfamily B: 102479421, 102494535; cytochrome P450 family 2 subfamily S1: CYP2S1 (102487255); cytochrome P450 family 3 subfamily A: 102494214.
- Retinoate => all-trans-4-Hydroxyretinoic acid. Retinoate + [Reduced NADPH---hemoprotein reductase] + Oxygen <=> all-trans-4-Hydroxyretinoic acid + [Oxidized NADPH---hemoprotein reductase] + H2O (R08392, EC 1.14.14.1, 1.14.14.-). Catalysed by cytochrome P450 family 1 subfamily A1: CYP1A1; cytochrome P450 family 1 subfamily A2: CYP1A2 (102484432); cytochrome P450 family 2 subfamily A: 102485364; cytochrome P450 family 2 subfamily B: 102479421, 102494535; cytochrome P450 family 2 subfamily C: 102467726, 102501371, 102503066; cytochrome P450 family 2 subfamily S1: CYP2S1; cytochrome P450 family 2 subfamily W1: CYP2W1 (102494073); cytochrome P450 family 3 subfamily A: 102494214; cytochrome P450 family 26 subfamily A: CYP26A1; cytochrome P450 family 26 subfamily B: CYP26B1; cytochrome P450 family 26 subfamily C: CYP26C1.
- Retinal => Retinoate. Retinal + Oxygen + H2O <=> Retinoate + Hydrogen peroxide (R02125, EC 1.2.3.1). Catalysed by aldehyde oxidase: 102482260, AOX1 (102484619), 102490052.
- 11-cis-Retinal <=> 11-cis-Retinol. 11-cis-Retinol + NAD+ <=> 11-cis-Retinal + NADH + H+ (R03048, EC 1.1.1.315, 1.1.1.-). Catalysed by 11-cis-retinol dehydrogenase / 3alpha-hydroxysteroid dehydrogenase: RDH5 (102492697); retinol dehydrogenase 10: RDH10 (102492322).
- 11-cis-Retinol => 11-cis-Retinyl palmitate. Palmitoyl-CoA + 11-cis-Retinol <=> CoA + 11-cis-Retinyl palmitate (R08381, EC 2.3.1.76). Catalysed by diacylglycerol O-acyltransferase 1: DGAT1 (102474487).
- 11-cis-Retinol => 11-cis-Retinyl palmitate. Palmitoylphosphatidylcholine + 11-cis-Retinol <=> 11-cis-Retinyl palmitate + 2-Acyl-sn-glycero-3-phosphocholine (R08389, EC 2.3.1.135). Catalysed by phosphatidylcholine-retinol O-acyltransferase: LRAT (102476648).
- 11-cis-Retinal <=> 11-cis-Retinol. 11-cis-Retinol + NADP+ <=> 11-cis-Retinal + NADPH + H+ (R08380, EC 1.1.1.-). Catalysed by retinol dehydrogenase 10: RDH10; retinol dehydrogenase 11: RDH11 (102498009).
- 9-cis-Retinol <=> 9-cis-Retinal. 9-cis-Retinol + NAD+ <=> 9-cis-Retinal + NADH + H+ (R08382, EC 1.1.1.315). Catalysed by 11-cis-retinol dehydrogenase / 3alpha-hydroxysteroid dehydrogenase: RDH5.
- 9-cis-Retinal => 9-cis-Retinoic acid. 9-cis-Retinal + Oxygen + H2O <=> 9-cis-Retinoic acid + Hydrogen peroxide (R08384, EC 1.2.3.1). Catalysed by aldehyde oxidase: 102482260, AOX1, 102490052.
- 9-cis-Retinal => 9-cis-Retinoic acid. 9-cis-Retinal + NAD+ + H2O <=> 9-cis-Retinoic acid + NADH + H+ (R08385, EC 1.2.1.36). Catalysed by retinal dehydrogenase: ALDH1A2, ALDH1A1, ALDH1A3.
- 9-cis-Retinol <=> 9-cis-Retinal. 9-cis-Retinol + NADP+ <=> 9-cis-Retinal + NADPH + H+ (R08383, EC 1.1.1.-). Catalysed by dehydrogenase/reductase SDR family member 4: DHRS4 (102486679); retinol dehydrogenase 11: RDH11; retinol dehydrogenase 12: RDH12 (102498963).
- Retinol <=> Retinal. Retinol + NAD+ <=> Retinal + NADH + H+ (R02124, EC 1.1.1.1, 1.1.1.105). Catalysed by S-(hydroxymethyl)glutathione dehydrogenase / alcohol dehydrogenase: ADH5 (102485893); retinol dehydrogenase / 3alpha-hydroxysteroid dehydrogenase: DHRS9 (102481571); retinol dehydrogenase 16: RDH16 (102473037), 102477258; 17beta-estradiol 17-dehydrogenase / all-trans-retinol dehydrogenase (NAD+) / 3alpha(17beta)-hydroxysteroid dehydrogenase (NAD+): HSD17B6 (102485005); alcohol dehydrogenase 1/7: 102484756, ADH7 (102493658); alcohol dehydrogenase 6: ADH6 (102494070); alcohol dehydrogenase 4: ADH4 (102483916); all-trans-retinol dehydrogenase (NAD+): SDR16C5 (102489556); dehydrogenase/reductase SDR family member 7C: DHRS7C (102472595).
- Retinol => Retinyl ester. Acyl-CoA + Retinol <=> CoA + Retinyl ester (R02366, EC 2.3.1.76). Catalysed by diacylglycerol O-acyltransferase 1: DGAT1; diacylglycerol O-acyltransferase 2-like protein 4: AWAT2 (102502982).
- Retinyl ester => Retinol. Retinyl palmitate + H2O <=> Retinol + Hexadecanoic acid (R02368, EC 3.1.1.-). Catalysed by patatin-like phospholipase domain-containing protein 4: PNPLA4 (102488503).
- Retinol <=> Retinyl palmitate. Palmitoyl-CoA + Retinol <=> CoA + Retinyl palmitate (R02367, EC 2.3.1.76). Catalysed by diacylglycerol O-acyltransferase 1: DGAT1; diacylglycerol O-acyltransferase 2-like protein 4: AWAT2.
- Retinol => all-trans-13,14-Dihydroretinol. all-trans-13,14-Dihydroretinol + Acceptor <=> Retinol + Reduced acceptor (R07163, EC 1.3.99.23). Catalysed by all-trans-retinol 13,14-reductase: RETSAT (102474082).
- Retinol <=> Retinal. Retinol + NADP+ <=> Retinal + NADPH + H+ (R08379, EC 1.1.1.300, 1.1.1.-). Catalysed by short-chain dehydrogenase/reductase 3: DHRS3 (102502620); dehydrogenase/reductase SDR family member 4: DHRS4; retinol dehydrogenase 8: RDH8 (102499845); retinol dehydrogenase 10: RDH10; retinol dehydrogenase 11: RDH11; retinol dehydrogenase 12: RDH12; retinol dehydrogenase 13: RDH13 (102494216).
- Retinol => Retinyl ester. Phosphatidylcholine + Retinol <=> 2-Acyl-sn-glycero-3-phosphocholine + Retinyl ester (R08387, EC 2.3.1.135). Catalysed by phosphatidylcholine-retinol O-acyltransferase: LRAT.
- Retinyl ester => 11-cis-Retinol. Retinyl ester + H2O <=> 11-cis-Retinol + Fatty acid (R08388, EC 3.1.1.64). Catalysed by retinoid isomerohydrolase / lutein isomerase: RPE65 (102499334).
- Retinol => all-trans-3,4-Didehydroretinol. Retinol + 2 Reduced adrenal ferredoxin + 2 H+ + Oxygen <=> all-trans-3,4-Didehydroretinol + 2 Oxidized adrenal ferredoxin + 2 H2O (R11952, EC 1.14.19.53). Catalysed by all-trans-retinol 3,4-desaturase: CYP27C1 (102486613).
